Target: A0A8I6AF04
Organism: Rattus norvegicus (translated from human by orthology)
Evidence: text mining, prediction, high-throughput screens or automatic expansion of pathway diagrams; not curated as such by hand
Identifier: A0A8I6AF04

Text-mined or predicted regulation:
- Transcription factors without a cited paper, each regulates transcription of A0A8I6AF04: A0A8I5ZMQ8, Egr1, Esr1, Fos, Foxa1, Hnf4a, Tal1, Zfp263 [PAZAR, DoRothEA confidence D]; Rad21 [ENCODE-proximal]; Tfap2c [HOCOMOCO, PAZAR, DoRothEA confidence C]